A KEGG organism pathway
Organism: Nonomuraea coxensis (Prokaryotes > Bacteria > Actinomycetota > Nonomuraea)
Derived from the reference map by orthology, which does not show that the pathway is active here.

[Reaction sequence 1]
(1) 5-Phospho-alpha-D-ribose 1-diphosphate + L-Glutamine => 5-Phosphoribosylamine. 5-Phosphoribosylamine + Diphosphate + L-Glutamate <=> L-Glutamine + 5-Phospho-alpha-D-ribose 1-diphosphate + H2O (R01072, EC 2.4.2.14). Catalysed by amidophosphoribosyltransferase: purF (Nocox_39420).
(2) 5-Phosphoribosylamine => 5'-Phosphoribosylglycinamide. ATP + 5-Phosphoribosylamine + Glycine <=> ADP + Orthophosphate + 5'-Phosphoribosylglycinamide (R04144, EC 6.3.4.13). Catalysed by phosphoribosylamine---glycine ligase: purD (Nocox_01260).
(3) 5'-Phosphoribosylglycinamide => 5'-Phosphoribosyl-N-formylglycinamide. 10-Formyltetrahydrofolate + 5'-Phosphoribosylglycinamide <=> Tetrahydrofolate + 5'-Phosphoribosyl-N-formylglycinamide (R04325, EC 2.1.2.2). Catalysed by phosphoribosylglycinamide formyltransferase 1: purN (Nocox_04925).
(4) 5'-Phosphoribosyl-N-formylglycinamide => 2-(Formamido)-N1-(5'-phosphoribosyl)acetamidine. ATP + 5'-Phosphoribosyl-N-formylglycinamide + L-Glutamine + H2O <=> ADP + Orthophosphate + 2-(Formamido)-N1-(5'-phosphoribosyl)acetamidine + L-Glutamate (R04463, EC 6.3.5.3). Catalysed by phosphoribosylformylglycinamidine synthase subunit PurS: Nocox_39340; phosphoribosylformylglycinamidine synthase subunit PurQ / glutaminase: purQ (Nocox_39350); phosphoribosylformylglycinamidine synthase subunit PurL: purL (Nocox_39355).
(5) 2-(Formamido)-N1-(5'-phosphoribosyl)acetamidine => Aminoimidazole ribotide. ATP + 2-(Formamido)-N1-(5'-phosphoribosyl)acetamidine <=> ADP + Orthophosphate + Aminoimidazole ribotide (R04208, EC 6.3.3.1). Catalysed by phosphoribosylformylglycinamidine cyclo-ligase: purM (Nocox_39425).
(6) Aminoimidazole ribotide => 5-Carboxyamino-1-(5-phospho-D-ribosyl)imidazole. ATP + Aminoimidazole ribotide + HCO3- <=> ADP + Orthophosphate + 5-Carboxyamino-1-(5-phospho-D-ribosyl)imidazole (R07404, EC 6.3.4.18). Catalysed by 5-(carboxyamino)imidazole ribonucleotide synthase: purK (Nocox_05675).
(7) 5-Carboxyamino-1-(5-phospho-D-ribosyl)imidazole <=> 1-(5-Phospho-D-ribosyl)-5-amino-4-imidazolecarboxylate (R07405, EC 5.4.99.18). Catalysed by 5-(carboxyamino)imidazole ribonucleotide mutase: purE (Nocox_05680).
(8) 1-(5-Phospho-D-ribosyl)-5-amino-4-imidazolecarboxylate <=> 1-(5'-Phosphoribosyl)-5-amino-4-(N-succinocarboxamide)-imidazole. ATP + 1-(5-Phospho-D-ribosyl)-5-amino-4-imidazolecarboxylate + L-Aspartate <=> ADP + Orthophosphate + 1-(5'-Phosphoribosyl)-5-amino-4-(N-succinocarboxamide)-imidazole (R04591, EC 6.3.2.6). Catalysed by phosphoribosylaminoimidazole-succinocarboxamide synthase: purC (Nocox_01245).
(9) 1-(5'-Phosphoribosyl)-5-amino-4-(N-succinocarboxamide)-imidazole <=> 1-(5'-Phosphoribosyl)-5-amino-4-imidazolecarboxamide. 1-(5'-Phosphoribosyl)-5-amino-4-(N-succinocarboxamide)-imidazole <=> Fumarate + 1-(5'-Phosphoribosyl)-5-amino-4-imidazolecarboxamide (R04559, EC 4.3.2.2). Catalysed by adenylosuccinate lyase: purB (Nocox_21590).
(10) 1-(5'-Phosphoribosyl)-5-amino-4-imidazolecarboxamide => 1-(5'-Phosphoribosyl)-5-formamido-4-imidazolecarboxamide. 10-Formyltetrahydrofolate + 1-(5'-Phosphoribosyl)-5-amino-4-imidazolecarboxamide <=> Tetrahydrofolate + 1-(5'-Phosphoribosyl)-5-formamido-4-imidazolecarboxamide (R04560, EC 2.1.2.3). Catalysed by phosphoribosylaminoimidazolecarboxamide formyltransferase / IMP cyclohydrolase: purH (Nocox_04930).
(11) 1-(5'-Phosphoribosyl)-5-formamido-4-imidazolecarboxamide <=> IMP. IMP + H2O <=> 1-(5'-Phosphoribosyl)-5-formamido-4-imidazolecarboxamide (R01127, EC 3.5.4.10). Catalysed by phosphoribosylaminoimidazolecarboxamide formyltransferase / IMP cyclohydrolase: purH.

[Reaction sequence 2]
(1) Xanthine => Urate. Xanthine + NAD+ + H2O <=> Urate + NADH + H+ (R02103, EC 1.17.1.4). Catalysed by xanthine dehydrogenase YagR molybdenum-binding subunit: xdhA1 (Nocox_00880), xdhA2 (Nocox_13550), xdhA3 (Nocox_17875), xdhA4 (Nocox_38635); xanthine dehydrogenase YagS FAD-binding subunit: hcrB1 (Nocox_00885), hcrB2 (Nocox_13545), hcrB3 (Nocox_17870), hcrB4 (Nocox_38640); xanthine dehydrogenase YagT iron-sulfur-binding subunit: cutS1 (Nocox_00890), cutS3 (Nocox_13540), cutS4 (Nocox_17865), cutS7 (Nocox_38645).
(2) Urate => 5-Hydroxyisourate. Urate + Oxygen + H2O <=> 5-Hydroxyisourate + Hydrogen peroxide (R02106, EC 1.7.3.3). Catalysed by urate oxidase: uox (Nocox_14920).
(3) 5-Hydroxyisourate => 5-Hydroxy-2-oxo-4-ureido-2,5-dihydro-1H-imidazole-5-carboxylate. 5-Hydroxyisourate + H2O <=> 5-Hydroxy-2-oxo-4-ureido-2,5-dihydro-1H-imidazole-5-carboxylate (R06601, EC 3.5.2.17). Catalysed by 5-hydroxyisourate hydrolase: hiuH (Nocox_14915).
(4) 5-Hydroxy-2-oxo-4-ureido-2,5-dihydro-1H-imidazole-5-carboxylate => (S)-Allantoin. 5-Hydroxy-2-oxo-4-ureido-2,5-dihydro-1H-imidazole-5-carboxylate <=> (S)-Allantoin + CO2 (R06604, EC 4.1.1.97). Catalysed by 2-oxo-4-hydroxy-4-carboxy-5-ureidoimidazoline decarboxylase: Nocox_14910.
(5) (S)-Allantoin <=> Allantoate. (S)-Allantoin + H2O <=> Allantoate (R02425, EC 3.5.2.5). Catalysed by allantoinase: allB1 (Nocox_14955), allB2 (Nocox_33110).
(6) Allantoate <=> Urea. Allantoate + H2O <=> (S)-Ureidoglycolate + Urea (R02422, EC 3.5.3.4). Catalysed by allantoicase: alc (Nocox_14960).

[Reaction sequence 3 (genes listed for only part of it)]
(1) AMP => IMP. Reaction R00181. No gene is listed for this step.
(2) IMP => Inosine. IMP + H2O <=> Inosine + Orthophosphate (R01126, EC 3.1.3.5). Catalysed by 5'-nucleotidase: yhcR (Nocox_03375); 5'-nucleotidase: nagD (Nocox_17410).
(3) From the substrate of step 1: AMP => Adenosine. AMP + H2O <=> Adenosine + Orthophosphate (R00183, EC 3.1.3.5). Catalysed by 5'-nucleotidase: yhcR; 5'-nucleotidase: nagD.
(4) Adenosine => Inosine. Adenosine + H2O <=> Inosine + Ammonia (R01560, EC 3.5.4.4). Catalysed by adenosine deaminase: Nocox_04115, Nocox_05145; purine-nucleoside/S-methyl-5'-thioadenosine phosphorylase / adenosine deaminase: yfiH (Nocox_29860).
(5) Inosine <=> Hypoxanthine. Inosine + Orthophosphate <=> Hypoxanthine + alpha-D-Ribose 1-phosphate (R01863, EC 2.4.2.1). Catalysed by purine-nucleoside phosphorylase: punA (Nocox_05175); purine-nucleoside/S-methyl-5'-thioadenosine phosphorylase / adenosine deaminase: yfiH.
(6) Hypoxanthine => Xanthine. Hypoxanthine + NAD+ + H2O <=> Xanthine + NADH + H+ (R01768, EC 1.17.1.4). Catalysed by xanthine dehydrogenase YagR molybdenum-binding subunit: xdhA1, xdhA2, xdhA3, xdhA4; xanthine dehydrogenase YagS FAD-binding subunit: hcrB1, hcrB2, hcrB3, hcrB4; xanthine dehydrogenase YagT iron-sulfur-binding subunit: cutS1, cutS3, cutS4, cutS7.
(7) Xanthine => Urate. Reaction R02103 (xdhA1, xdhA2, xdhA3, xdhA4, hcrB1, hcrB2, hcrB3, hcrB4, cutS1, cutS3, cutS4, cutS7), as in step 1 of reaction sequence 2.

[Reaction sequence 4]
(1) IMP => Xanthosine 5'-phosphate. IMP + NAD+ + H2O <=> Xanthosine 5'-phosphate + NADH + H+ (R01130, EC 1.1.1.205). Catalysed by IMP dehydrogenase: guaB1 (Nocox_04575), Nocox_04580.
(2) Xanthosine 5'-phosphate => GMP. ATP + Xanthosine 5'-phosphate + Ammonia <=> AMP + Diphosphate + GMP (R01230, EC 6.3.5.2). Catalysed by GMP synthase (glutamine-hydrolysing): guaA1 (Nocox_04675). Alternatively: ATP + Xanthosine 5'-phosphate + L-Glutamine + H2O <=> AMP + Diphosphate + GMP + L-Glutamate (R01231, EC 6.3.5.2). Catalysed by GMP synthase (glutamine-hydrolysing): guaA1.
(3) GMP <=> GDP. ATP + GMP <=> ADP + GDP (R00332, EC 2.7.4.8). Catalysed by guanylate kinase: gmk (Nocox_15120).
(4) GDP <=> GTP. ATP + GDP <=> ADP + GTP (R00330, EC 2.7.4.6). Catalysed by nucleoside-diphosphate kinase: ndk (Nocox_31990).

[Reaction sequence 5]
(1) IMP => N6-(1,2-Dicarboxyethyl)-AMP. GTP + IMP + L-Aspartate <=> GDP + Orthophosphate + N6-(1,2-Dicarboxyethyl)-AMP (R01135, EC 6.3.4.4). Catalysed by adenylosuccinate synthase: purA (Nocox_01280).
(2) N6-(1,2-Dicarboxyethyl)-AMP => AMP. N6-(1,2-Dicarboxyethyl)-AMP <=> Fumarate + AMP (R01083, EC 4.3.2.2). Catalysed by adenylosuccinate lyase: purB.
(3) AMP <=> ADP. ATP + AMP <=> 2 ADP (R00127, EC 2.7.4.3). Catalysed by adenylate kinase: adk1 (Nocox_04340), adk2 (Nocox_11380).
(4) ADP <=> ATP. ATP + NDP <=> ADP + Nucleoside triphosphate (R00331, EC 2.7.4.6). Catalysed by nucleoside-diphosphate kinase: ndk.

[Reaction sequence 6]
(1) ADP => dADP. dADP + Thioredoxin disulfide + H2O <=> Thioredoxin + ADP (R02017, EC 1.17.4.1). Catalysed by ribonucleoside-diphosphate reductase alpha chain: nrdZ (Nocox_28585), nrdJ (Nocox_31350); ribonucleoside-diphosphate reductase beta chain: nrdB (Nocox_28580).
(2) dADP <=> dATP. ATP + dADP <=> ADP + dATP (R01137, EC 2.7.4.6). Catalysed by nucleoside-diphosphate kinase: ndk.
(3) New starting compound: GDP => dGDP. dGDP + Thioredoxin disulfide + H2O <=> GDP + Thioredoxin (R02019, EC 1.17.4.1). Catalysed by ribonucleoside-diphosphate reductase alpha chain: nrdZ, nrdJ; ribonucleoside-diphosphate reductase beta chain: nrdB.
(4) dGDP <=> dGTP. ATP + dGDP <=> ADP + dGTP (R01857, EC 2.7.4.6). Catalysed by nucleoside-diphosphate kinase: ndk.
(5) New starting compound: CDP => dCDP. dCDP + Thioredoxin disulfide + H2O <=> Thioredoxin + CDP (R02024, EC 1.17.4.1). Catalysed by ribonucleoside-diphosphate reductase alpha chain: nrdZ, nrdJ; ribonucleoside-diphosphate reductase beta chain: nrdB.
(6) dCDP => dCTP. ATP + dCDP <=> ADP + dCTP (R02326, EC 2.7.4.6). Catalysed by nucleoside-diphosphate kinase: ndk.
(7) New starting compound: UDP => dUDP. dUDP + Thioredoxin disulfide + H2O <=> Thioredoxin + UDP (R02018, EC 1.17.4.1). Catalysed by ribonucleoside-diphosphate reductase alpha chain: nrdZ, nrdJ; ribonucleoside-diphosphate reductase beta chain: nrdB.
(8) dUDP => dUTP. ATP + dUDP <=> ADP + dUTP (R02331, EC 2.7.4.6). Catalysed by nucleoside-diphosphate kinase: ndk.

[Reaction sequence 7 (genes listed for only part of it)]
(1) GMP => Guanosine. GMP + H2O <=> Guanosine + Orthophosphate (R01227, EC 3.1.3.5). Catalysed by 5'-nucleotidase: yhcR; 5'-nucleotidase: nagD.
(2) Guanosine <=> Guanine. Guanosine + Orthophosphate <=> Guanine + alpha-D-Ribose 1-phosphate (R02147, EC 2.4.2.1). Catalysed by purine-nucleoside phosphorylase: punA; purine-nucleoside/S-methyl-5'-thioadenosine phosphorylase / adenosine deaminase: yfiH.
(3) Guanine => Xanthine. Reaction R01676. No gene is listed for this step.
(4) Xanthine => Urate. Reaction R02103 (xdhA1, xdhA2, xdhA3, xdhA4, hcrB1, hcrB2, hcrB3, hcrB4, cutS1, cutS3, cutS4, cutS7), as in step 1 of reaction sequence 2.

[Further reactions]
D-Ribose 5-phosphate => 5-Phospho-alpha-D-ribose 1-diphosphate. ATP + D-Ribose 5-phosphate <=> AMP + 5-Phospho-alpha-D-ribose 1-diphosphate (R01049, EC 2.7.6.1). Catalysed by ribose-phosphate pyrophosphokinase: prs1 (Nocox_03150), prs2 (Nocox_37555), prs3 (Nocox_41535).
1-(5'-Phosphoribosyl)-5-amino-4-imidazolecarboxamide <=> 5-Amino-4-imidazolecarboxyamide. 1-(5'-Phosphoribosyl)-5-amino-4-imidazolecarboxamide + Diphosphate <=> 5-Amino-4-imidazolecarboxyamide + 5-Phospho-alpha-D-ribose 1-diphosphate (R04378, EC 2.4.2.7). Catalysed by adenine phosphoribosyltransferase: apt (Nocox_27475).
Adenine => Hypoxanthine. Adenine + H2O <=> Hypoxanthine + Ammonia (R01244, EC 3.5.4.2). Catalysed by adenine deaminase: Nocox_10035.
Hypoxanthine => IMP. IMP + Diphosphate <=> Hypoxanthine + 5-Phospho-alpha-D-ribose 1-diphosphate (R01132, EC 2.4.2.8). Catalysed by hypoxanthine phosphoribosyltransferase: hpt (Nocox_41060).
Adenine <=> Deoxyadenosine. Deoxyadenosine + Orthophosphate <=> Adenine + 2-Deoxy-D-ribose 1-phosphate (R02557, EC 2.4.2.1). Catalysed by purine-nucleoside phosphorylase: punA.
dAMP <=> dADP. ATP + dAMP <=> ADP + dADP (R01547, EC 2.7.4.3). Catalysed by adenylate kinase: adk1, adk2.
dAMP <=> Deoxyadenosine. dAMP + H2O <=> Deoxyadenosine + Orthophosphate (R02088, EC 3.1.3.5). Catalysed by 5'-nucleotidase: yhcR; 5'-nucleotidase: nagD.
Deoxyadenosine => Deoxyinosine. Deoxyadenosine + H2O <=> Deoxyinosine + Ammonia (R02556, EC 3.5.4.4). Catalysed by adenosine deaminase: Nocox_04115, Nocox_05145.
Deoxyinosine <=> Hypoxanthine. Deoxyinosine + Orthophosphate <=> Hypoxanthine + 2-Deoxy-D-ribose 1-phosphate (R02748, EC 2.4.2.1). Catalysed by purine-nucleoside phosphorylase: punA.
AMP <=> Adenine. AMP + Diphosphate <=> Adenine + 5-Phospho-alpha-D-ribose 1-diphosphate (R00190, EC 2.4.2.7). Catalysed by adenine phosphoribosyltransferase: apt.
Inosine => Hypoxanthine. Inosine + H2O <=> Hypoxanthine + D-Ribose (R01770, EC 3.2.2.2). Catalysed by inosine/uridine nucleosidase: rihA (Nocox_39795).
Adenosine <=> AMP. ATP + Adenosine <=> ADP + AMP (R00185, EC 2.7.1.20). Catalysed by adenosine kinase: adoK (Nocox_14575).
Adenosine <=> Adenine. Adenosine + Orthophosphate <=> Adenine + alpha-D-Ribose 1-phosphate (R01561, EC 2.4.2.1). Catalysed by purine-nucleoside phosphorylase: punA; purine-nucleoside/S-methyl-5'-thioadenosine phosphorylase / adenosine deaminase: yfiH.
Xanthine => Xanthosine 5'-phosphate. Xanthosine 5'-phosphate + Diphosphate <=> Xanthine + 5-Phospho-alpha-D-ribose 1-diphosphate (R02142, EC 2.4.2.8). Catalysed by hypoxanthine phosphoribosyltransferase: hpt.
Xanthosine 5'-phosphate => Xanthosine. Xanthosine 5'-phosphate + H2O <=> Xanthosine + Orthophosphate (R02719, EC 3.1.3.5). Catalysed by 5'-nucleotidase: yhcR; 5'-nucleotidase: nagD.
Xanthosine <=> Xanthine. Xanthosine + Orthophosphate <=> Xanthine + alpha-D-Ribose 1-phosphate (R02297, EC 2.4.2.1). Catalysed by purine-nucleoside phosphorylase: punA.
Urea => HCO3- + Ammonia. Urea + 2 H2O <=> HCO3- + 2 Ammonia (R13420, EC 3.5.1.5). Catalysed by urease subunit alpha: ureC1 (Nocox_10795), ureC2 (Nocox_16505); urease subunit beta: ureB1 (Nocox_10800), ureB2 (Nocox_16500); urease subunit gamma: ureA1 (Nocox_10805), ureA2 (Nocox_16495).
ADP => P1,P4-Bis(5'-adenosyl)tetraphosphate. ADP + ATP <=> Orthophosphate + P1,P4-Bis(5'-adenosyl)tetraphosphate (R00126, EC 2.7.7.53). Catalysed by ATP adenylyltransferase: Nocox_27605.
ATP => 3',5'-Cyclic AMP. ATP <=> 3',5'-Cyclic AMP + Diphosphate (R00089, EC 4.6.1.1). Catalysed by adenylate cyclase: Nocox_05635, Nocox_18075, cyaA (Nocox_39365).
3',5'-Cyclic AMP => AMP. 3',5'-Cyclic AMP + H2O <=> AMP (R00191, EC 3.1.4.53). Catalysed by 3',5'-cyclic-AMP phosphodiesterase: cpdA (Nocox_31765).
GMP => IMP. IMP + Ammonia + NADP+ <=> GMP + NADPH + H+ (R01134, EC 1.7.1.7). Catalysed by GMP reductase: guaB3 (Nocox_31510).
Guanine => GMP. GMP + Diphosphate <=> Guanine + 5-Phospho-alpha-D-ribose 1-diphosphate (R01229, EC 2.4.2.8). Catalysed by hypoxanthine phosphoribosyltransferase: hpt.
dGTP => dGMP. dGTP + H2O <=> dGMP + Diphosphate (R01855, EC 3.6.1.-). Catalysed by XTP/dITP diphosphohydrolase: rdgB (Nocox_08335).
dGMP <=> Deoxyguanosine. dGMP + H2O <=> Deoxyguanosine + Orthophosphate (R01968, EC 3.1.3.5). Catalysed by 5'-nucleotidase: yhcR; 5'-nucleotidase: nagD.
dGMP <=> dGDP. ATP + dGMP <=> ADP + dGDP (R02090, EC 2.7.4.8). Catalysed by guanylate kinase: gmk.
N6-Succino-2-amino-2'-deoxyadenylate => dZMP. N6-Succino-2-amino-2'-deoxyadenylate <=> dZMP + Fumarate (R12851, EC 4.3.2.2). Catalysed by adenylosuccinate lyase: purB.
dZMP => dZDP. dZMP + ATP <=> dZDP + ADP (R12852, EC 2.7.4.8). Catalysed by guanylate kinase: gmk.
dZDP => dZTP. dZDP + ATP <=> dZTP + ADP (R12853, EC 2.7.4.6). Catalysed by nucleoside-diphosphate kinase: ndk.
Deoxyguanosine <=> Guanine. Deoxyguanosine + Orthophosphate <=> Guanine + 2-Deoxy-D-ribose 1-phosphate (R01969, EC 2.4.2.1). Catalysed by purine-nucleoside phosphorylase: punA.
dGTP => Deoxyguanosine. dGTP + H2O <=> Deoxyguanosine + Triphosphate (R01856, EC 3.1.5.1). Catalysed by dGTPase: dgt (Nocox_11195).
GTP => Guanosine 3'-diphosphate 5'-triphosphate. ATP + GTP <=> AMP + Guanosine 3'-diphosphate 5'-triphosphate (R00429, EC 2.7.6.5). Catalysed by GTP diphosphokinase / guanosine-3',5'-bis(diphosphate) 3'-diphosphatase: relA1 (Nocox_27470).
Guanosine 3'-diphosphate 5'-triphosphate <=> Guanosine 3',5'-bis(diphosphate). Guanosine 3'-diphosphate 5'-triphosphate + H2O <=> Guanosine 3',5'-bis(diphosphate) + Orthophosphate (R03409, EC 3.6.1.11, 3.6.1.40). Catalysed by exopolyphosphatase / guanosine-5'-triphosphate,3'-diphosphate pyrophosphatase: ppx (Nocox_18665), gppA (Nocox_37425).
Guanosine 3',5'-bis(diphosphate) <=> GDP. Guanosine 3',5'-bis(diphosphate) + H2O <=> GDP + Diphosphate (R00336, EC 3.1.7.2). Catalysed by GTP diphosphokinase / guanosine-3',5'-bis(diphosphate) 3'-diphosphatase: relA1.
GTP => 3',5'-Cyclic GMP. GTP <=> 3',5'-Cyclic GMP + Diphosphate (R00434, EC 4.6.1.1). Catalysed by adenylate cyclase: Nocox_05635, Nocox_18075, cyaA.
IDP <=> ITP. ATP + IDP <=> ADP + ITP (R00722, EC 2.7.4.6). Catalysed by nucleoside-diphosphate kinase: ndk.
ITP => IMP. ITP + H2O <=> IMP + Diphosphate (R00720, EC 3.6.1.66). Catalysed by XTP/dITP diphosphohydrolase: rdgB.
alpha-D-Ribose 1-phosphate <=> D-Ribose 5-phosphate (R01057, EC 5.4.2.2). Catalysed by phosphoglucomutase: pgm (Nocox_27650).
XTP => Xanthosine 5'-phosphate. XTP + H2O <=> Xanthosine 5'-phosphate + Diphosphate (R02720, EC 3.6.1.66). Catalysed by XTP/dITP diphosphohydrolase: rdgB.
dIDP <=> dITP. ATP + dIDP <=> ADP + dITP (R03530, EC 2.7.4.6). Catalysed by nucleoside-diphosphate kinase: ndk.
dITP => 2'-Deoxyinosine 5'-phosphate. dITP + H2O <=> 2'-Deoxyinosine 5'-phosphate + Diphosphate (R03531, EC 3.6.1.66). Catalysed by XTP/dITP diphosphohydrolase: rdgB.
2',3'-Cyclic AMP => 3'-AMP. 2',3'-Cyclic AMP + H2O <=> 3'-AMP (R03537, EC 3.1.4.16). Catalysed by 2',3'-cyclic-nucleotide 2'-phosphodiesterase / 3'-nucleotidase: yfkN (Nocox_38760).
3'-AMP => Adenosine. 3'-AMP + H2O <=> Adenosine + Orthophosphate (R01562, EC 3.1.3.6). Catalysed by 2',3'-cyclic-nucleotide 2'-phosphodiesterase / 3'-nucleotidase: yfkN.
2',3'-Cyclic GMP => Guanosine 3'-phosphate. 2',3'-Cyclic GMP + H2O <=> Guanosine 3'-phosphate (R05135, EC 3.1.4.16). Catalysed by 2',3'-cyclic-nucleotide 2'-phosphodiesterase / 3'-nucleotidase: yfkN.
Guanosine 3'-phosphate => Guanosine. Guanosine 3'-phosphate + H2O <=> Guanosine + Orthophosphate (R02148, EC 3.1.3.6). Catalysed by 2',3'-cyclic-nucleotide 2'-phosphodiesterase / 3'-nucleotidase: yfkN.
Sulfate => Adenylyl sulfate. ATP + Sulfate <=> Diphosphate + Adenylyl sulfate (R00529, EC 2.7.7.4). Catalysed by sulfate adenylyltransferase subunit 1: cysNC (Nocox_37525); sulfate adenylyltransferase subunit 2: cysD (Nocox_37530); sulfate adenylyltransferase: sat_cysC (Nocox_37465).
Adenylyl sulfate => P1,P4-Bis(5'-adenosyl)tetraphosphate. Adenylyl sulfate + ATP <=> Sulfate + P1,P4-Bis(5'-adenosyl)tetraphosphate (R01618, EC 2.7.7.53). Catalysed by ATP adenylyltransferase: Nocox_27605.

The pathway described above: Purine metabolism - Nonomuraea coxensis
KEGG pathway ncx00230
Class: Metabolism > Nucleotide metabolism

[Modules complete in this genome]
De novo purine biosynthesis, PRPP + glutamine => IMP (M00048)
Adenine ribonucleotide biosynthesis, IMP => ADP,ATP (M00049)
Guanine ribonucleotide biosynthesis, IMP => GDP,GTP (M00050)
Deoxyribonucleotide biosynthesis, ADP/GDP/CDP/UDP => dATP/dGTP/dCTP/dUTP (M00053)
PRPP biosynthesis, ribose-5P => PRPP (M00005)
Purine degradation, xanthine => urea (M00546)
Adenine ribonucleotide degradation, AMP => Urate (M00958)
